# Nutrient uptake > metal homeostasis > iron > regulation > IRT1-ubiquitin ligase (IDF1)

Organism: Helianthus annuus
Source: MapMan bin assignment (PLAZA 5.0)

Genes assigned to this bin (2):
- HanXRQChr06g0178831
- HanXRQChr09g0244321

Identifier: 25.4.2.1.3
Parent bin: Nutrient uptake > metal homeostasis > iron > regulation
